Cell cycle organisation > mitosis and meiosis > meiotic recombination > meiotic crossover > class I interference-sensitive crossover pathway > accessory protein (HEI10/ZIP3)
Calamus simplicifolius, MapMan bin assignment (PLAZA 5.0)

Identifier: 13.3.5.5.1.8
Parent bin: Cell cycle organisation > mitosis and meiosis > meiotic recombination > meiotic crossover > class I interference-sensitive crossover pathway

Genes assigned to this bin (1):
- CALSI_Maker00049584
